Organism: Trichococcus pasteurii. Proteins placed by automatic annotation (unreviewed entries).

Sub-pathway: D-glyceraldehyde 3-phosphate and glycerone phosphate from D-tagatose 6-phosphate
Step 1 of 2: tagatose-6-phosphate kinase (EC 2.7.1.144). Genes: TPAS_897 (A0A1W1IE74), TPAS_2671 (A0A1W1IIZ2), TPAS_2879 (A0A1W1IJH6)
  D-tagatofuranose 6-phosphate + ATP = D-tagatofuranose 1,6-bisphosphate + ADP + H(+) [RHEA:12420]

Pathway: D-tagatose 6-phosphate degradation (carbohydrate metabolism) in Trichococcus pasteurii.
